Peptidoglycan biosynthesis in Paraperlucidibaca baekdonensis

Class: Cell wall biogenesis. Proteins placed by automatic annotation (unreviewed entries).

Member: D-alanine--D-alanine ligase (EC 6.3.2.4). Genes: ddl (DFR26_0938, A0A3E0H7I1)
  2 D-alanine + ATP = D-alanyl-D-alanine + ADP + phosphate + H(+) [RHEA:11224]
Member: UDP-N-acetylmuramate dehydrogenase (EC 1.3.1.98). Genes: murB (DFR26_1077, A0A3E0H600)
  UDP-N-acetyl-alpha-D-muramate + NADP(+) = UDP-N-acetyl-3-O-(1-carboxyvinyl)-alpha-D-glucosamine + NADPH + H(+) [RHEA:12248]
Member: glutamate racemase (EC 5.1.1.3). Genes: murI (DFR26_1063, A0A3E0H688)
  L-glutamate = D-glutamate [RHEA:12813]
Member: UDP-N-acetylmuramoyl-L-alanine--D-glutamate ligase (EC 6.3.2.9). Genes: murD (DFR26_0934, A0A3E0H5E1)
  UDP-N-acetyl-alpha-D-muramoyl-L-alanine + D-glutamate + ATP = UDP-N-acetyl-alpha-D-muramoyl-L-alanyl-D-glutamate + ADP + phosphate + H(+) [RHEA:16429]
Member: UDP-N-acetylglucosamine 1-carboxyvinyltransferase (EC 2.5.1.7). Genes: murA (DFR26_0891, A0A3E0H5K4)
  phosphoenolpyruvate + UDP-N-acetyl-alpha-D-glucosamine = UDP-N-acetyl-3-O-(1-carboxyvinyl)-alpha-D-glucosamine + phosphate [RHEA:18681]
Member: UDP-N-acetylmuramate--L-alanine ligase (EC 6.3.2.8). Genes: murC (DFR26_0937, A0A3E0H5W7)
  UDP-N-acetyl-alpha-D-muramate + L-alanine + ATP = UDP-N-acetyl-alpha-D-muramoyl-L-alanine + ADP + phosphate + H(+) [RHEA:23372]
Member: UDP-N-acetylmuramoyl-L-alanyl-D-glutamate--2,6-diaminopimelate ligase (EC 6.3.2.13). Genes: murE (DFR26_0931, A0A3E0H5D9)
  UDP-N-acetyl-alpha-D-muramoyl-L-alanyl-D-glutamate + meso-2,6-diaminopimelate + ATP = UDP-N-acetyl-alpha-D-muramoyl-L-alanyl-gamma-D-glutamyl-meso-2,6-diaminopimelate + ADP + phosphate + H(+) [RHEA:23676]
Member: peptidoglycan glycosyltransferase (EC 2.4.99.28). Genes: ftsW (DFR26_0935, A0A3E0H5H1), mtgA (DFR26_0081, A0A3E0H856), DFR26_0011 (A0A3E0H8L9), mrdB (DFR26_0666, A0A3E0H9W1), DFR26_0634 (A0A3E0H9Y0)
  [GlcNAc-(1->4)-Mur2Ac(oyl-L-Ala-gamma-D-Glu-L-Lys-D-Ala-D-Ala)](n)-di-trans,octa-cis-undecaprenyl diphosphate + beta-D-GlcNAc-(1->4)-Mur2Ac(oyl-L-Ala-gamma-D-Glu-L-Lys-D-Ala-D-Ala)-di-trans,octa-cis-undecaprenyl diphosphate = [GlcNAc-(1->4)-Mur2Ac(oyl-L-Ala-gamma-D-Glu-L-Lys-D-Ala-D-Ala)](n+1)-di-trans,octa-cis-undecaprenyl diphosphate + di-trans,octa-cis-undecaprenyl diphosphate + H(+) [RHEA:23708]
Member: UDP-N-acetylmuramoyl-tripeptide--D-alanyl-D-alanine ligase (EC 6.3.2.10). Genes: murF (DFR26_0932, A0A3E0H5N3)
  D-alanyl-D-alanine + UDP-N-acetyl-alpha-D-muramoyl-L-alanyl-gamma-D-glutamyl-meso-2,6-diaminopimelate + ATP = UDP-N-acetyl-alpha-D-muramoyl-L-alanyl-gamma-D-glutamyl-meso-2,6-diaminopimeloyl-D-alanyl-D-alanine + ADP + phosphate + H(+) [RHEA:28374]
Member: phospho-N-acetylmuramoyl-pentapeptide-transferase (EC 2.7.8.13). Genes: mraY (DFR26_0933, A0A3E0H5F8)
  UDP-N-acetyl-alpha-D-muramoyl-L-alanyl-gamma-D-glutamyl-meso-2,6-diaminopimeloyl-D-alanyl-D-alanine + di-trans,octa-cis-undecaprenyl phosphate = di-trans,octa-cis-undecaprenyl diphospho-N-acetyl-alpha-D-muramoyl-L-alanyl-D-glutamyl-meso-2,6-diaminopimeloyl-D-alanyl-D-alanine + UMP [RHEA:28386]
Member: undecaprenyldiphospho-muramoylpentapeptide beta-N-acetylglucosaminyltransferase (EC 2.4.1.227). Genes: murG (DFR26_0936, A0A3E0H6T8)
  di-trans,octa-cis-undecaprenyl diphospho-N-acetyl-alpha-D-muramoyl-L-alanyl-D-glutamyl-meso-2,6-diaminopimeloyl-D-alanyl-D-alanine + UDP-N-acetyl-alpha-D-glucosamine = di-trans,octa-cis-undecaprenyl diphospho-[N-acetyl-alpha-D-glucosaminyl-(1->4)]-N-acetyl-alpha-D-muramoyl-L-alanyl-D-glutamyl-meso-2,6-diaminopimeloyl-D-alanyl-D-alanine + UDP + H(+) [RHEA:31227]
Other members. Genes: DFR26_1173 (A0A3E0H672), ftsI (DFR26_0930, A0A3E0H6D1), mrdA (DFR26_0667, A0A3E0H9T2), murJ (DFR26_0750, A0A3E0HA25), DFR26_0663 (A0A3E0HB56)
